A KEGG organism pathway
Organism: Burkholderia mallei NCTC 10247 (Prokaryotes > Bacteria > Betaproteobacteria > Burkholderia)
Genes are placed on KEGG's reference pathway by orthology. The organism may not use every step.

[Reaction sequence 1]
Step 1: 3-Phospho-D-glycerate => 3-Phosphonooxypyruvate. 3-Phospho-D-glycerate + NAD+ <=> 3-Phosphonooxypyruvate + NADH + H+ (R01513, EC 1.1.1.95). Catalysed by D-3-phosphoglycerate dehydrogenase / 2-oxoglutarate reductase: BMA10247_2346.
Step 2: 3-Phosphonooxypyruvate => O-Phospho-L-serine. O-Phospho-L-serine + 2-Oxoglutarate <=> 3-Phosphonooxypyruvate + L-Glutamate (R04173, EC 2.6.1.52). Catalysed by phosphoserine aminotransferase: serC-1 (BMA10247_0197), serC-2 (BMA10247_1401).
Step 3: O-Phospho-L-serine => L-Serine. O-Phospho-L-serine + H2O <=> L-Serine + Orthophosphate (R00582, EC 3.1.3.3). Catalysed by phosphoserine phosphatase: serB (BMA10247_1073).

[Reaction sequence 2 (genes listed for only part of it)]
Step 1: Formaldehyde => Glycerone. Reaction R01440. No gene is listed for this step.
Step 2: Glycerone => Glycerone phosphate. Reaction R01011. No gene is listed for this step.
Step 3: Glycerone phosphate <=> D-Fructose 1,6-bisphosphate. D-Fructose 1,6-bisphosphate <=> Glycerone phosphate + D-Glyceraldehyde 3-phosphate (R01068, EC 4.1.2.13). Catalysed by fructose-bisphosphate aldolase, class II: cbbA (BMA10247_0040).
Step 4: D-Fructose 1,6-bisphosphate => D-Fructose 6-phosphate. D-Fructose 1,6-bisphosphate + H2O <=> D-Fructose 6-phosphate + Orthophosphate (R00762, EC 3.1.3.11). Catalysed by fructose-1,6-bisphosphatase I: fbp (BMA10247_0157).

[Further reactions]
  Glycine => L-Serine. 5,10-Methylenetetrahydrofolate + Glycine + H2O <=> Tetrahydrofolate + L-Serine (R00945, EC 2.1.2.1). Catalysed by glycine hydroxymethyltransferase: glyA_1 (BMA10247_1942), glyA_2 (BMA10247_A1979).
  2-Phospho-D-glycerate <=> Phosphoenolpyruvate. 2-Phospho-D-glycerate <=> Phosphoenolpyruvate + H2O (R00658, EC 4.2.1.11). Catalysed by enolase 1/2/3: eno (BMA10247_1466).
  Phosphoenolpyruvate => Oxaloacetate. Orthophosphate + Oxaloacetate <=> H2O + Phosphoenolpyruvate + CO2 (R00345, EC 4.1.1.31). Catalysed by phosphoenolpyruvate carboxylase: ppc (BMA10247_1599).
  Oxaloacetate => (S)-Malate. (S)-Malate + NAD+ <=> Oxaloacetate + NADH + H+ (R00342, EC 1.1.1.37). Catalysed by malate dehydrogenase: mdh (BMA10247_A0497).
  Acetate <=> Acetyl phosphate. ATP + Acetate <=> ADP + Acetyl phosphate (R00315, EC 2.7.2.1). Catalysed by acetate kinase: ackA (BMA10247_A0144).
  Acetyl phosphate <=> Acetyl-CoA. Acetyl-CoA + Orthophosphate <=> CoA + Acetyl phosphate (R00230, EC 2.3.1.8). Catalysed by phosphate acetyltransferase: BMA10247_A0145.
  Acetate <=> Acetyl-CoA. ATP + Acetate + CoA <=> AMP + Diphosphate + Acetyl-CoA (R00235, EC 6.2.1.1). Catalysed by acetyl-CoA synthetase: acsA-2 (BMA10247_0599), acsA-1 (BMA10247_A2054).
  (2R)-3-Sulfolactate => 3-Sulfopyruvate. (2R)-3-Sulfolactate + NAD+ <=> 3-Sulfopyruvate + NADH + H+ (R07136, EC 1.1.1.37). Catalysed by malate dehydrogenase: mdh.
  D-Fructose 6-phosphate => D-Fructose 1,6-bisphosphate. ATP + D-Fructose 6-phosphate <=> ADP + D-Fructose 1,6-bisphosphate (R00756, EC 2.7.1.11). Catalysed by 6-phosphofructokinase 2: pfk (BMA10247_A0142).
  L-Serine => 5,10-Methylenetetrahydromethanopterin. L-Serine + 5,6,7,8-Tetrahydromethanopterin <=> 5,10-Methylenetetrahydromethanopterin + Glycine + H2O (R09099, EC 2.1.2.1). Catalysed by glycine hydroxymethyltransferase: glyA_1, glyA_2.
  2-Phospho-D-glycerate <=> 3-Phospho-D-glycerate (R01518, EC 5.4.2.11). Catalysed by 2,3-bisphosphoglycerate-dependent phosphoglycerate mutase: gpmA (BMA10247_2838); 2,3-bisphosphoglycerate-dependent phosphoglycerate mutase: BMA10247_2529.
  Formate => CO2. Formate + NAD+ <=> H+ + CO2 + NADH (R00519, EC 1.17.1.9). Catalysed by formate dehydrogenase major subunit: BMA10247_0180; formate dehydrogenase iron-sulfur subunit: fdsB (BMA10247_0181), fdoH (BMA10247_A0572); formate dehydrogenase subunit gamma: fdsG (BMA10247_0182), fdoI (BMA10247_A0573).
  Pyruvate => Phosphoenolpyruvate. ATP + Pyruvate + H2O <=> AMP + Phosphoenolpyruvate + Orthophosphate (R00199, EC 2.7.9.2). Catalysed by pyruvate, water dikinase: ppsA (BMA10247_1306).
  Formaldehyde => Formate. Formaldehyde + NAD+ + H2O <=> Formate + NADH + H+ (R00604, EC 1.2.1.46). Catalysed by glutathione-independent formaldehyde dehydrogenase: fdhA (BMA10247_A1981).
  S-(Hydroxymethyl)glutathione => S-Formylglutathione. S-(Hydroxymethyl)glutathione + NAD+ <=> S-Formylglutathione + NADH + H+ (R06983, EC 1.1.1.284). Catalysed by S-(hydroxymethyl)glutathione dehydrogenase / alcohol dehydrogenase: BMA10247_0070.
  S-Formylglutathione => Formate. S-Formylglutathione + H2O <=> Formate + Glutathione (R00527, EC 3.1.2.12). Catalysed by S-formylglutathione hydrolase: fghA (BMA10247_0071).

[Compounds on the reference map, across all species]
CO2; Pyruvate; Acetyl-CoA; Acetate; Oxaloacetate; Glycine; Glyoxylate; Formate; L-Serine; Formaldehyde; Phosphoenolpyruvate; L-Tyrosine; D-Fructose 6-phosphate; Tetrahydrofolate; Glycerone phosphate; D-Glyceraldehyde 3-phosphate; Methanol; 5,10-Methylenetetrahydrofolate; (S)-Malate; Hydroxypyruvate; Glycerone; 3-Phospho-D-glycerate; D-Ribulose 5-phosphate; Methylamine; Acetyl phosphate; D-Xylulose 5-phosphate; CO; D-Glycerate; 2-Oxoadipate; D-Fructose 1,6-bisphosphate; Tyramine; Dimethylamine; Trimethylamine; Sulfoacetaldehyde; 2-Phospho-D-glycerate; Methanofuran; Coenzyme F420; Formylmethanofuran; O-Phospho-L-serine; S-Formylglutathione; N-Methyl-L-glutamate; Reduced coenzyme F420; Trimethylamine N-oxide; 5,6,7,8-Tetrahydromethanopterin; 5-Formyl-5,6,7,8-tetrahydromethanopterin; Methane; 3-Phosphonooxypyruvate; Coenzyme M; 2-(Methylthio)ethanesulfonate; 5,10-Methenyltetrahydromethanopterin; L-Malyl-CoA; 5,10-Methylenetetrahydromethanopterin; 5-Methyl-5,6,7,8-tetrahydromethanopterin; Coenzyme B; 5-Amino-6-(1-D-ribitylamino)uracil; Coenzyme M 7-mercaptoheptanoylthreonine-phosphate heterodisulfide; 3-Sulfopyruvate; D-arabino-Hex-3-ulose 6-phosphate; (2R)-O-Phospho-3-sulfolactate; (2R)-3-Sulfolactate; S-(Hydroxymethyl)glutathione; (R)-(Homo)2-citrate; 2-Oxopimelate; 2-Oxosuberate; 7-Oxoheptanoic acid; 7-Mercaptoheptanoic acid; 7-Mercaptoheptanoylthreonine; (-)-threo-Iso(homo)2-citrate; (R)-(Homo)3-citrate; (-)-threo-Iso(homo)3-citrate; 5-Methyl-H4SPT; Tetrahydrosarcinapterin; Coenzyme F420-3; Coenzyme F420-1; Coenzyme F420-0; 7,8-Didemethyl-8-hydroxy-5-deazariboflavin; (2S)-Lactyl-2-diphospho-5'-guanosine; (2S)-2-Phospholactate; cis-(Homo)2-aconitate; cis-(Homo)3-aconitate; gamma-Glutamyltyramine; (5-Formylfuran-3-yl)methyl phosphate; [5-(Aminomethyl)furan-3-yl]methyl phosphate; [5-(Aminomethyl)furan-3-yl]methyl diphosphate; (4-{4-[2-(gamma-L-Glutamylamino)ethyl]phenoxymethyl}furan-2-yl)methanamine; 5-Amino-5-(4-hydroxybenzyl)-6-(D-ribitylimino)-5,6-dihydrouracil; Dehydro coenzyme F420-0; Enolpyruvoyl-2-diphospho-5'-guanosine

This pathway is Methane metabolism - Burkholderia mallei NCTC 10247.
KEGG pathway bmn00680
Class: Metabolism > Energy metabolism

Methane is metabolized principally by methanotrophs and methanogens in the global carbon cycle. Methanotrophs consume methane as the only source of carbon, while methanogens produce methane as a metabolic byproduct. Methylotrophs, which are microorganisms that can obtain energy for growth by oxidizing one-carbon compounds, such as methanol and methane, are situated between methanotrophs and methanogens. Methanogens can obtain energy for growth by converting a limited number of substrates to methane under anaerobic conditions. Three types of methanogenic pathways are known: CO2 to methane, methanol to methane, and acetate to methane. Methanogens use 2-mercaptoethanesulfonate (CoM; coenzyme M) as the terminal methyl carrier in methanogenesis and have four enzymes for CoM biosynthesis. Coenzyme B-Coenzyme M heterodisulfide reductase (Hdr), requiring for the final reaction steps of methanogenic pathway, is divided into two types: cytoplasmic HdrABC in most methanogens and membrane-bound HdrED in Methanosarcina species. In methanotrophs and methyltrophs methane is oxidized to form formaldehyde, which is at the diverging point for further oxidation to CO2 for energy source and assimilation for biosynthesis. There are three pathways that convert formaldehyde to C2 or C3 compounds: serine pathway, ribulose monophosphate pathway, and xylulose monophosphate pathway. The first two pathways are found in prokaryotes and the third is found in yeast. As a special case of methylotrophs, various amines can be used as carbon sources in trimethylamine metabolism.

[Modules complete in this genome]
  Serine biosynthesis, glycerate-3P => serine (M00020)

[Related pathways]
  Glycolysis / Gluconeogenesis; Pentose phosphate pathway; Glycine, serine and threonine metabolism; Lysine biosynthesis; Glyoxylate and dicarboxylate metabolism; Other carbon fixation pathways; Riboflavin metabolism; Folate biosynthesis; Nitrogen metabolism; Sulfur metabolism
